Ubiquinone biosynthesis in Halopseudomonas oceani

Class: Cofactor biosynthesis. Proteins placed by automatic annotation (unreviewed entries).

Member: chorismate lyase (EC 4.1.3.40). Genes: ubiC (C1949_01055, A0A2P4F031)
  chorismate = 4-hydroxybenzoate + pyruvate [RHEA:16505]
Member: 4-hydroxybenzoate polyprenyltransferase (EC 2.5.1.39). Genes: ubiA (C1949_01060, A0A2P4F024)
  all-trans-octaprenyl diphosphate + 4-hydroxybenzoate = 4-hydroxy-3-(all-trans-octaprenyl)benzoate + diphosphate [RHEA:27782]
Member: 2-methoxy-6-polyprenyl-1,4-benzoquinol methylase (EC 2.1.1.201); demethylmenaquinone methyltransferase (EC 2.1.1.163). Genes: ubiE (C1949_00135, A0A2P4EZN8)
  a 2-methoxy-6-(all-trans-polyprenyl)benzene-1,4-diol + S-adenosyl-L-methionine = a 5-methoxy-2-methyl-3-(all-trans-polyprenyl)benzene-1,4-diol + S-adenosyl-L-homocysteine + H(+) [RHEA:28286]
  a 2-demethylmenaquinol + S-adenosyl-L-methionine = a menaquinol + S-adenosyl-L-homocysteine + H(+) [RHEA:42640]
Member: 4-hydroxy-3-polyprenylbenzoate decarboxylase (EC 4.1.1.98). Genes: ubiD (C1949_08435, A0A2P4EVV5)
  a 4-hydroxy-3-(all-trans-polyprenyl)benzoate + H(+) = a 2-(all-trans-polyprenyl)phenol + CO2 [RHEA:41680]
Member: 3-demethylubiquinol 3-O-methyltransferase (EC 2.1.1.64); 2-polyprenyl-6-hydroxyphenol methylase (EC 2.1.1.222). Genes: ubiG (C1949_09180, A0A2P4EVC6)
  a 3-demethylubiquinol + S-adenosyl-L-methionine = a ubiquinol + S-adenosyl-L-homocysteine + H(+) [RHEA:44380]
  a 3-(all-trans-polyprenyl)benzene-1,2-diol + S-adenosyl-L-methionine = a 2-methoxy-6-(all-trans-polyprenyl)phenol + S-adenosyl-L-homocysteine + H(+) [RHEA:31411]
Member: 3-demethoxyubiquinol 3-hydroxylase (EC 1.14.99.60). Genes: coq7 (C1949_16215, A0A2P4ERU8)
  a 5-methoxy-2-methyl-3-(all-trans-polyprenyl)benzene-1,4-diol + AH2 + O2 = a 3-demethylubiquinol + A + H2O [RHEA:50908]
Other members. Genes: ubiK (C1949_17560, A0A2P4ER10), C1949_15650 (A0A2P4ES15), C1949_12410 (A0A2P4ETV3), C1949_12415 (A0A2P4ETY0), ubiJ (C1949_00140, A0A2P4EZK1), ubiB (C1949_00145, A0A2P4EZP3)
